Organism: Candidatus Methylomirabilis limnetica. Proteins placed by automatic annotation (unreviewed entries).

Sub-pathway: 2-hydroxy-3-oxobutyl phosphate from D-ribulose 5-phosphate
Step 1 of 1: 3,4-dihydroxy-2-butanone-4-phosphate synthase (EC 4.1.99.12); GTP cyclohydrolase II (EC 3.5.4.25). Genes: ribBA (CLG94_09850, A0A2T4TW69)
  D-ribulose 5-phosphate = (2S)-2-hydroxy-3-oxobutyl phosphate + formate + H(+) [RHEA:18457]
  GTP + 4 H2O = 2,5-diamino-6-hydroxy-4-(5-phosphoribosylamino)-pyrimidine + formate + 2 phosphate + 3 H(+) [RHEA:23704]

Sub-pathway: 5-amino-6-(D-ribitylamino)uracil from GTP
Step 2 of 4: diaminohydroxyphosphoribosylaminopyrimidine deaminase (EC 3.5.4.26); 5-amino-6-(5-phosphoribosylamino)uracil reductase (EC 1.1.1.193). Genes: ribD (CLG94_09840, A0A2T4TW73)
  2,5-diamino-6-hydroxy-4-(5-phosphoribosylamino)-pyrimidine + H2O + H(+) = 5-amino-6-(5-phospho-D-ribosylamino)uracil + NH4(+) [RHEA:21868]
  5-amino-6-(5-phospho-D-ribitylamino)uracil + NADP(+) = 5-amino-6-(5-phospho-D-ribosylamino)uracil + NADPH + H(+) [RHEA:17845]

Sub-pathway: riboflavin from 2-hydroxy-3-oxobutyl phosphate and 5-amino-6-(D-ribitylamino)uracil
Step 1 of 2: 6,7-dimethyl-8-ribityllumazine synthase (EC 2.5.1.78). Genes: ribH (CLG94_09855, A0A2T4TW76)
  (2S)-2-hydroxy-3-oxobutyl phosphate + 5-amino-6-(D-ribitylamino)uracil = 6,7-dimethyl-8-(1-D-ribityl)lumazine + phosphate + 2 H2O + H(+) [RHEA:26152]

Pathway: riboflavin biosynthesis (cofactor biosynthesis) in Candidatus Methylomirabilis limnetica.
